Organism: Caulobacter vibrioides CB15. Proteins placed by automatic annotation (unreviewed entries).

Member: molybdopterin molybdotransferase (EC 2.10.1.1). Genes: CC_3209 (Q9A3J5)
  adenylyl-molybdopterin + molybdate = Mo-molybdopterin + AMP + H(+) [RHEA:35047]
Other members. Genes: CC_0015 (Q9AC51)

Pathway: molybdopterin biosynthesis (cofactor biosynthesis) in Caulobacter vibrioides CB15.
